EMBL GEMs Oceanisphaera profunda SM1222: Glycine and Serine Metabolism
Organism: Oceanisphaera profunda SM1222
11 reactions and 13 genes.
The model file names no subsystems; reactions are grouped by the subsystem or pathway that their identifiers have in BiGG, VMH, KEGG or MetaCyc, so a group may be only a fragment of its pathway.

1. D-serine dehydrogenase (DSERDHr)
   NADP+ + D-Serine <=> 2-Aminomalonate semialdehyde + H+ + NADPH  (cytosol)
   Genes: WP_087034660.1 or WP_087038216.1

2. L-serine dehydrogenase (LSERDHr), EC 1.1.1.276
   NADP+ + L-Serine <=> 2-Aminomalonate semialdehyde + H+ + NADPH  (cytosol)
   Genes: WP_087034660.1 or WP_087038216.1

3. Glycerate kinase (GLYCK2), EC 2.7.1.31
   ATP + (R)-Glycerate => D-Glycerate 2-phosphate + ADP + H+  (cytosol)
   Genes: WP_087034329.1

4. Phosphoglycerate dehydrogenase (PGCD), EC 1.1.1.95
   3-Phospho-D-glycerate + NAD+ => 3-Phosphohydroxypyruvate + H+ + NADH  (cytosol)
   Genes: WP_087034754.1 or WP_087038630.1

5. Phosphoserine transaminase (PSERT), EC 2.6.1.52
   3-Phosphohydroxypyruvate + L-Glutamate => 2-Oxoglutarate + O-Phospho-L-serine  (cytosol)
   Genes: WP_087034616.1

6. Phosphoserine phosphatase (L-serine) (PSP_L), EC 3.1.3.3
   H2O + O-Phospho-L-serine => Phosphate + L-Serine  (cytosol)
   Genes: WP_087037155.1

7. Glycine hydroxymethyltransferase, reversible (GHMT2r), EC 2.1.2.1
   L-Serine + 5,6,7,8-Tetrahydrofolate <=> Glycine + H2O + 5,10-Methylenetetrahydrofolate  (cytosol)
   Genes: WP_087037483.1

8. Glycine C-acetyltransferase (GLYAT), EC 2.3.1.37
   Acetyl-CoA + Glycine <=> L-2-Amino-3-oxobutanoate + CoA  (cytosol)
   Genes: WP_087035659.1

9. L-serine deaminase (SERD_L), EC 4.3.1.19
   L-Serine => Ammonium + Pyruvate  (cytosol)
   Genes: WP_087036019.1 or WP_087038454.1

10. D-serine deaminase (SERD_D), EC 4.3.1.18
   D-Serine => Ammonium + Pyruvate  (cytosol)
   Genes: WP_087037374.1

11. L-threonine dehydrogenase (THRD), EC 1.1.1.103
   NAD+ + L-Threonine => L-2-Amino-3-oxobutanoate + H+ + NADH  (cytosol)
   Genes: WP_087035657.1

Genes: WP_087034660.1, WP_087038216.1, WP_087037483.1, WP_087035659.1, WP_087034329.1, WP_087034754.1, WP_087038630.1, WP_087034616.1, WP_087037155.1, WP_087037374.1, WP_087036019.1, WP_087038454.1, WP_087035657.1